Gluconeogenesis in Methanothermus fervidus DSM 2088

Genome GCF_000166095.1 (Euryarchaeota); 2 of 6 orthologous groups present.

- PpsA, Phosphoenolpyruvate synthase/pyruvate phosphate dikinase (COG0574; EC 2.7.9.1;EC 2.7.9.2): MFER_RS00645 (WP_013413206.1, 766 aa), MFER_RS05675 (WP_013414179.1, 413 aa)
  pyruvate + phosphate + ATP = phosphoenolpyruvate + AMP + diphosphate + H(+); pyruvate + ATP + H2O = phosphoenolpyruvate + AMP + phosphate + 2 H(+)
- SuhB, Archaeal fructose-1,6-bisphosphatase (COG0483; EC 3.1.3.11): MFER_RS06180 (WP_013414267.1, 281 aa)
  beta-D-fructose 1,6-bisphosphate + H2O = beta-D-fructose 6-phosphate + phosphate
Not found in this genome: PckA (COG1866), PckG (COG1274), Fbp (COG0158), FbpC (COG3855)
